One subsystem of 2786956.3 (emmamglass/ProbioticsAndWomensHealth), a genome-scale metabolic model of Phocaeicola faecalis: 16 reactions and 21 genes.
The model file names no subsystems; reactions are grouped by the subsystem or pathway that their identifiers have in BiGG, VMH, KEGG or MetaCyc, so a group may be only a fragment of its pathway.
Gene identifiers with a prefix, such as blz:BLGT_07975, appear to be sequence matches in KEGG and can belong to other species.

1. Ribokinase, EC 2.7.1.15
   D-Ribose + ATP <-> ribose-5-phosphate + ADP + H+  (cytosol)
   Genes: blz:BLGT_07975 or pvg:CRN77_11395

2. 5-phosphoribose isomerase, EC 5.3.1.6
   ribose-5-phosphate <-> D-Ribulose5-phosphate  (cytosol)
   Genes: bvu:BVU_2317

3. Phosphogluconate Dehydrogenase (Decarboxylating), EC 1.1.1.351, 1.1.1.44
   6-Phospho-D-gluconate + NADP <-> NADPH + CO2 + D-Ribulose5-phosphate  (cytosol)
   Genes: bdo:EL88_07365 or tbm:BK010_03745

4. Erythrose-4-Phosphate Epimerase, EC 5.1.3.1
   D-Ribulose5-phosphate <-> D-Xylulose5-phosphate  (cytosol)
   Genes: bvu:BVU_0050

5. Transketolase, EC 2.2.1.1
   D-Xylulose5-phosphate + alpha-D-Ribose 5-phosphate <-> Sedoheptulose7-phosphate + Glyceraldehyde3-phosphate  (cytosol)
   Genes: bdo:EL88_04645

6. 2-Deoxy-D-Ribose-5-Phosphate Acetaldehyde-Lyase (D-Glyceraldehyde-3-Phosphate-Forming), EC 4.1.2.4
   deoxyribose-5-phosphate <-> Acetaldehyde + Glyceraldehyde3-phosphate  (cytosol)
   Genes: bvu:BVU_1209 or tid:Thein_0176

7. D-Fructose 6-phosphate:D-glyceraldehyde-3-phosphate glycolaldehyde transferase, EC 2.2.1.1
   D-Xylulose5-phosphate + D-Erythrose4-phosphate <-> Glyceraldehyde3-phosphate + 6-O-phosphonato-beta-D-fructofuranose  (cytosol)
   Genes: bdo:EL88_04645

8. 2-Dehydro-3-Deoxy-D-Gluconate-6-Phosphate D-Glyceraldehyde-3-Phosphate-Lyase, EC 4.1.2.-, 4.1.2.14
   2-Keto-3-deoxy-6-phosphogluconate <-> Pyruvate + Glyceraldehyde3-phosphate  (cytosol)
   Genes: bdo:EL88_08705

9. 5-phosphoribose pyrophosphorylase, EC 2.7.6.1
   ATP + ribose-5-phosphate <-> AMP + H+ + PRPP  (cytosol)
   Genes: bdo:EL88_10595

10. Deoxyribokinase, EC 2.7.1.15
   deoxyribose-5-phosphate + ADP + H+ <-> Thyminose + ATP  (cytosol)
   Genes: blz:BLGT_07975 or pvg:CRN77_11395

11. Phosphoglucomutase, EC 5.4.2.2, 5.4.2.7
   Ribose 1-phosphate <-> alpha-D-Ribose 5-phosphate  (cytosol)
   Genes: salx:SALLE_v1c03860 or bdo:EL88_11995

12. beta-D-Glucose:NADP+ 1-oxoreductase, EC 1.1.1.119, 1.1.1.47
   NADP + beta-D-Glucose <-> Gluconolactone + NADPH + H+  (cytosol)
   Genes: hlm:DV707_14875

13. beta-D-Glucose:NAD+ 1-oxoreductase, EC 1.1.1.118, 1.1.1.47
   NAD + beta-D-Glucose <-> NADH + H+ + Gluconolactone  (cytosol)
   Genes: hlm:DV707_14875

14. ATP:2-dehydro-3-deoxy-D-gluconate 6-phosphotransferase, EC 2.7.1.45
   ATP + 2-keto-3-deoxygluconate <-> 2-Dehydro-3-deoxy-D-galactonate 6-phosphate + ADP + H+  (cytosol)
   Genes: bvu:BVU_0990 or bdo:EL88_08700

15. 6-phosphoglucose dehydrogenase, EC 1.1.1.49
   NADP + beta-D-Glucose 6-phosphate <-> 6-phospho-D-glucono-1-5-lactone + NADPH + H+  (cytosol)
   Genes: bdo:EL88_07370

16. 6-Phosphogluconolactonase, EC 3.1.1.31
   H2O + 6-phospho-D-glucono-1-5-lactone <-> H+ + 6-Phospho-D-gluconate  (cytosol)
   Genes: sze:AW14_13190 or bvu:BVU_1704 or scc:Spico_0154 or bdo:EL88_07375

Genes: blz:BLGT_07975, pvg:CRN77_11395, salx:SALLE_v1c03860, bdo:EL88_11995, hlm:DV707_14875, bvu:BVU_0990, bdo:EL88_08700, bdo:EL88_07365, tbm:BK010_03745, bvu:BVU_0050, bvu:BVU_2317, bvu:BVU_1209, tid:Thein_0176, bdo:EL88_07370, bdo:EL88_04645, sze:AW14_13190, bvu:BVU_1704, scc:Spico_0154, bdo:EL88_07375, bdo:EL88_10595, bdo:EL88_08705

Subsystem: Pentose phosphate pathway